Antifolate resistance - Pteropus alecto (black flying fox)
KEGG pathway pale01523
Organism: Pteropus alecto (black flying fox) (Eukaryotes > Animals > Mammals > Chiroptera)
Projected from a reference pathway through KEGG orthologs, so not all of it need apply to this organism.
Class: Human Diseases > Drug resistance: antineoplastic

Since the 1940s, antifolates have played a pivotal role in drug treatment of malignant, microbial, parasitic and chronic inflammatory diseases. The molecular basis of the anti-proliferative activity of antifolates relies on inhibition of key enzymes in folate metabolism, which results in disruption of purine and thymidylate biosynthesis, inhibition of DNA replication and cell death. The anti-inflammatory properties of antifolate have been most strongly related to its ability to block the release of pro-inflammatory cytokines such as tumour necrosis factor (TNF)-alpha or interleukin (IL)-1beta. Cells may develop resistance to an antifolate drug by virtue of impaired drug transport into cells, augmented drug export, impaired activation of antifolates through polyglutamylation, augmented hydrolysis of antifolate polyglutamates, increased expression and mutation of target enzymes, and the augmentation of cellular tetrahydrofolate-cofactor pools in cells.

Interactions and regulation (reference wiring, genes placed by orthology)
Key: -> activation, -| inhibition, => induced expression, =| repressed expression, --- binding, -+- dissociation, ..> indirect effect, -/- lost interaction, ... state change.
BGC 945 -| TYMS
Plevitrexed (INN) -| TYMS
Talotrexin ammonium (USAN) -| DHFR
Trimetrexate (USAN/INN) -| DHFR
CHUK/IKBKB/IKBKG -> NFKB1/RELA (indirect effect)
NFKB1/RELA => TNF; IL1B; IL6

Genes
DHFR (102878743): dihydrofolate reductase isoform X1 [K00287; EC 1.5.1.3]
MTR (102898960): methionine synthase [K00548; EC 2.1.1.13]
TYMS (102881581): thymidylate synthase [K00560; EC 2.1.1.45]
SHMT1 (102878386): serine hydroxymethyltransferase, cytosolic [K00600; EC 2.1.2.1]
SHMT2 (102886480): serine hydroxymethyltransferase, mitochondrial [K00600; EC 2.1.2.1]
ATIC (102893227): bifunctional purine biosynthesis protein PURH [K00602; EC 2.1.2.3, 3.5.4.10]
GGH (102886790): gamma-glutamyl hydrolase [K01307; EC 3.4.19.9]
FPGS (102880608): folylpolyglutamate synthase, mitochondrial isoform X1 [K01930; EC 6.3.2.17]
NFKB1 (102880692): nuclear factor NF-kappa-B p105 subunit isoform X1 [K02580]
TNF (102887632): tumor necrosis factor [K03156]
CHUK (102879469): inhibitor of nuclear factor kappa-B kinase subunit alpha [K04467; EC 2.7.11.10]
IL1B (102893238): interleukin-1 beta [K04519]
RELA (102878395): transcription factor p65 [K04735]
IL6 (102895746): interleukin-6 [K05405]
ABCC1 (102892429): multidrug resistance-associated protein 1 [K05665; EC 7.6.2.3]
ABCC2 (102894298): ATP-binding cassette, subfamily C (CFTR/MRP), member 2 [K05666]
ABCC5 (102894715): ATP-binding cassette, subfamily C (CFTR/MRP), member 5 [K05668]
ABCC4 (102883988): multidrug resistance-associated protein 4 isoform X1 [K05673]
ABCG2 (102890487): ATP-binding cassette sub-family G member 2 isoform X3 [K05681]
102890879: ATP-binding cassette sub-family G member 2 [K05681]
IKBKB (102893261): inhibitor of nuclear factor kappa-B kinase subunit beta isoform X1 [K07209; EC 2.7.11.10]
IKBKG (102880203): NF-kappa-B essential modulator isoform X1 [K07210]
GART (102893033): trifunctional purine biosynthetic protein adenosine-3 [K11787; EC 6.3.4.13, 2.1.2.2, 6.3.3.1]
FOLR2 (102890350): folate receptor beta [K13649]
FOLR1 (102890596): folate receptor alpha isoform X1 [K13649]
102895951: folate receptor beta [K13649]
SLC19A1 (102881414): solute carrier family 19 (folate transporter), member 1 [K14609]
SLC46A1 (102893216): MFS transporter, PCFT/HCP family, solute carrier family 46 (folate transporter), member 1 [K14613]
MTHFR (102882062): methylenetetrahydrofolate reductase isoform X1 [K25004; EC 1.5.1.53]
